A KEGG organism pathway
Organism: Pseudomonas phoenicis 1P02AnB
Projected from a reference pathway through KEGG orthologs, so not all of it need apply to this organism.
Only part of this genome's gene assignments is listed here.

Reactions:
* 3-[(3aS,4S,5R,7aS)-5-Hydroxy-7a-methyl-1-oxooctahydro-1H-inden-4-yl]-3-oxopropanoyl-CoA => Acetyl-CoA + (3aS,4S,5R,7aS)-5-Hydroxy-7a-methyl-1-oxooctahydro-1H-indene-4-carboxyl-CoA. 3-[(3aS,4S,5R,7aS)-5-Hydroxy-7a-methyl-1-oxooctahydro-1H-inden-4-yl]-3-oxopropanoyl-CoA + CoA <=> (3aS,4S,5R,7aS)-5-Hydroxy-7a-methyl-1-oxooctahydro-1H-indene-4-carboxyl-CoA + Acetyl-CoA (R13479, EC 2.3.1.16). Catalysed by acetyl-CoA acyltransferase: fadA (AA0Z93_21300).
* 9-Carboxy-6-methyl-3,7-dioxononanoyl-CoA => Acetyl-CoA + 7-Carboxy-4-methyl-5-oxoheptanoyl-CoA. 9-Carboxy-6-methyl-3,7-dioxononanoyl-CoA + CoA <=> 7-Carboxy-4-methyl-5-oxoheptanoyl-CoA + Acetyl-CoA (R13483, EC 2.3.1.16). Catalysed by acetyl-CoA acyltransferase: fadA.
* 3,24-Dioxocholest-4-en-26-oyl-CoA => Propanoyl-CoA + 3-Oxochol-4-en-24-oyl-CoA. 3,24-Dioxocholest-4-en-26-oyl-CoA + CoA <=> 3-Oxochol-4-en-24-oyl-CoA + Propanoyl-CoA (R13467, EC 2.3.1.16). Catalysed by acetyl-CoA acyltransferase: fadA.
* 3,22-Dioxochol-4-en-24-oyl-CoA => Acetyl-CoA + 3-Oxopregnene-20-carboxyl-CoA. 3,22-Dioxochol-4-en-24-oyl-CoA + CoA <=> 3-Oxopregnene-20-carboxyl-CoA + Acetyl-CoA (R13471, EC 2.3.1.16). Catalysed by acetyl-CoA acyltransferase: fadA.

Name of this pathway: Steroid degradation - Pseudomonas phoenicis 1P02AnB
KEGG pathway pphz00984
Class: Metabolism > Xenobiotics biodegradation and metabolism
